A KEGG organism pathway
Organism: Apis dorsata (giant honeybee) (Eukaryotes > Animals > Insects > Hymenoptera)
The steps and any description are KEGG's general ones. This genome's genes are matched to them by orthology.
Only part of this genome's gene assignments is listed here.

Reactions:
* 2-Oxo-3-hydroxy-4-phosphobutanoate <=> O-Phospho-4-hydroxy-L-threonine. O-Phospho-4-hydroxy-L-threonine + 2-Oxoglutarate <=> 2-Oxo-3-hydroxy-4-phosphobutanoate + L-Glutamate (R05085, EC 2.6.1.52). Catalysed by phosphoserine aminotransferase: 102678139.
* Pyridoxal => Pyridoxal phosphate. ATP + Pyridoxal <=> ADP + Pyridoxal phosphate (R00174, EC 2.7.1.35). Catalysed by pyridoxine kinase: Pdxk (102672733).
* Pyridoxal phosphate => Pyridoxal. Pyridoxal phosphate + H2O <=> Pyridoxal + Orthophosphate (R00173, EC 3.1.3.74). Catalysed by pyridoxal phosphate phosphatase PHOSPHO2: 116185831.
* Pyridoxine => Pyridoxine phosphate. ATP + Pyridoxine <=> ADP + Pyridoxine phosphate (R01909, EC 2.7.1.35). Catalysed by pyridoxine kinase: Pdxk.
* Pyridoxine phosphate => Pyridoxine. Pyridoxine + Orthophosphate <=> Pyridoxine phosphate + H2O (R01911, EC 3.1.3.74). Catalysed by pyridoxal phosphate phosphatase PHOSPHO2: 116185831.
* Pyridoxamine => Pyridoxamine phosphate. ATP + Pyridoxamine <=> ADP + Pyridoxamine phosphate (R02493, EC 2.7.1.35). Catalysed by pyridoxine kinase: Pdxk.
* Pyridoxamine phosphate => Pyridoxamine. Pyridoxamine + Orthophosphate <=> Pyridoxamine phosphate + H2O (R02494, EC 3.1.3.74). Catalysed by pyridoxal phosphate phosphatase PHOSPHO2: 116185831.

Name of this pathway: Vitamin B6 metabolism - Apis dorsata (giant honeybee)
KEGG pathway adr00750
Class: Metabolism > Metabolism of cofactors and vitamins
